Glycerophospholipid metabolism in Corynebacterium aquilae DSM 44791

Class: Membrane lipid metabolism. Proteins placed by automatic annotation (unreviewed entries).

Member: glycerol-3-phosphate dehydrogenase [NAD(P)(+)] (EC 1.1.1.94); glycerol-3-phosphate dehydrogenase (NAD(+)) (EC 1.1.1.8). Genes: gpsA (CAQU_05670, A0A1L7CFM2)
  sn-glycerol 3-phosphate + NAD(+) = dihydroxyacetone phosphate + NADH + H(+) [RHEA:11092]
  sn-glycerol 3-phosphate + NADP(+) = dihydroxyacetone phosphate + NADPH + H(+) [RHEA:11096]
